Pyridoxal 5'-phosphate salvage in Bucorvus abyssinicus

Class: Cofactor metabolism. Proteins placed by automatic annotation (unreviewed entries).

Sub-pathway: pyridoxal 5'-phosphate from pyridoxal
Step 1 of 1: pyridoxal kinase (EC 2.7.1.35). Genes: Pdxk (BUCABY_R08358, A0A7K4YSY8)
  pyridoxal + ATP = pyridoxal 5'-phosphate + ADP + H(+) [RHEA:10224]
  pyridoxamine + ATP = pyridoxamine 5'-phosphate + ADP + H(+) [RHEA:25104]
  pyridoxine + ATP = pyridoxine 5'-phosphate + ADP + H(+) [RHEA:25108]

Not placed at a step:
Other members. Genes: Pnpo (BUCABY_R02324, A0A7K4Y9E8)
